Organism: Marchantia polymorpha
Source: PlantRegMap
Method: promoter scan with the factor's binding motif, no further support

Genes with the motif in their promoter (503):
Mapoly0016s0183, Mapoly0074s0031, Mapoly0016s0012, Mapoly0061s0015, Mapoly0193s0022, Mapoly0074s0042, Mapoly0003s0132, Mapoly0009s0177, Mapoly0010s0124, Mapoly0030s0063, Mapoly0013s0050, Mapoly0091s0069, Mapoly0086s0031, Mapoly0010s0206, Mapoly0072s0012, Mapoly0019s0129, Mapoly0015s0126, Mapoly1660s0001, Mapoly0046s0045, Mapoly0032s0024, Mapoly0104s0029, Mapoly0123s0001, Mapoly0002s0051, Mapoly0059s0106, Mapoly0085s0103,
Mapoly0068s0065, Mapoly0073s0075, Mapoly0314s0002, Mapoly0058s0065, Mapoly0103s0062, Mapoly0135s0018, Mapoly0024s0063, Mapoly0003s0095, Mapoly0124s0049, Mapoly0021s0087, Mapoly0156s0017, Mapoly0099s0040, Mapoly0020s0024, Mapoly0055s0005, Mapoly0100s0035, Mapoly0049s0026, Mapoly0109s0057, Mapoly0059s0074, Mapoly0206s0012, Mapoly0058s0036, Mapoly0099s0010, Mapoly0036s0118, Mapoly0112s0052, Mapoly0038s0070, Mapoly0202s0006,
Mapoly0026s0009, Mapoly0046s0058, Mapoly0001s0402, Mapoly0026s0122, Mapoly0003s0130, Mapoly0037s0012, Mapoly0112s0049, Mapoly0147s0035, Mapoly0066s0033, Mapoly0028s0017, Mapoly0060s0080, Mapoly0059s0017, Mapoly0065s0010, Mapoly0066s0032, Mapoly0058s0118, Mapoly0012s0179, Mapoly0012s0178, Mapoly0004s0267, Mapoly0029s0136, Mapoly0006s0302, Mapoly0088s0089, Mapoly0122s0035, Mapoly0166s0006, Mapoly0079s0062, Mapoly0009s0165,
Mapoly0091s0081, Mapoly0013s0010, Mapoly0076s0031, Mapoly0035s0070, Mapoly0044s0085, Mapoly0038s0030, Mapoly0272s0001, Mapoly0228s0005, Mapoly0022s0110, Mapoly0001s0204, Mapoly0049s0004, Mapoly0001s0130, Mapoly0004s0282, Mapoly0021s0138, Mapoly0113s0033, Mapoly0082s0023, Mapoly0017s0024, Mapoly0076s0016, Mapoly0014s0164, Mapoly0007s0166, Mapoly0081s0003, Mapoly0035s0006, Mapoly2726s0001, Mapoly0015s0041, Mapoly0003s0159,
Mapoly0079s0002, Mapoly0023s0088, Mapoly0073s0041, Mapoly0007s0051, Mapoly0034s0117, Mapoly0088s0064, Mapoly0091s0079, Mapoly0046s0082, Mapoly0035s0051, Mapoly0022s0109, Mapoly0022s0158, Mapoly0070s0023, Mapoly0112s0058, Mapoly0001s0450, Mapoly0106s0052, Mapoly0158s0008, Mapoly0014s0025, Mapoly0134s0040, Mapoly0001s0236, Mapoly0089s0001, Mapoly0002s0195, Mapoly0063s0094, Mapoly0083s0050, Mapoly0041s0144, Mapoly0137s0022,
Mapoly0072s0035, Mapoly0019s0106, Mapoly0023s0130, Mapoly0021s0065, Mapoly0126s0026, Mapoly0033s0114, Mapoly0019s0091, Mapoly0153s0038, Mapoly0068s0042, Mapoly0031s0043, Mapoly0001s0298, Mapoly0139s0018, Mapoly0011s0078, Mapoly0089s0012, Mapoly0129s0016, Mapoly0041s0006, Mapoly0111s0024, Mapoly0019s0127, Mapoly0049s0059, Mapoly0072s0021, Mapoly0029s0045, Mapoly0074s0053, Mapoly0001s0560, Mapoly0013s0081, Mapoly0054s0100,
Mapoly0006s0216, Mapoly0041s0098, Mapoly0011s0067, Mapoly0154s0041, Mapoly0001s0221, Mapoly0079s0046, Mapoly0008s0036, Mapoly0100s0059, Mapoly0103s0007, Mapoly0061s0010, Mapoly0115s0029, Mapoly0016s0146, Mapoly0007s0101, Mapoly0070s0016, Mapoly0138s0007, Mapoly0042s0120, Mapoly0888s0001, Mapoly0014s0161, Mapoly0058s0077, Mapoly0053s0085, Mapoly0057s0032, Mapoly0125s0005, Mapoly0091s0003, Mapoly0065s0047, Mapoly0036s0021,
Mapoly0105s0038, Mapoly0020s0063, Mapoly0060s0007, Mapoly0006s0235, Mapoly0164s0007, Mapoly0152s0034, Mapoly0007s0244, Mapoly0008s0060, Mapoly0001s0530, Mapoly0022s0090, Mapoly0046s0059, Mapoly0112s0034, Mapoly0006s0154, Mapoly0014s0196, Mapoly0085s0011, Mapoly0061s0029, Mapoly0199s0004, Mapoly0023s0131, Mapoly0021s0064, Mapoly0364s0001, Mapoly0061s0008, Mapoly0045s0091, Mapoly0011s0217, Mapoly0009s0217, Mapoly0001s0072,
Mapoly0040s0102, Mapoly0043s0018, Mapoly0097s0064, Mapoly0019s0156, Mapoly0096s0020, Mapoly0021s0029, Mapoly0011s0100, Mapoly0352s0004, Mapoly0056s0089, Mapoly0015s0040, Mapoly0096s0069, Mapoly0036s0014, Mapoly0116s0024, Mapoly0005s0054, Mapoly0067s0019, Mapoly0146s0024, Mapoly0139s0005, Mapoly0089s0051, Mapoly0121s0022, Mapoly0085s0081, Mapoly0097s0074, Mapoly0113s0017, Mapoly0005s0237, Mapoly0226s0005, Mapoly0199s0019,
Mapoly0069s0042, Mapoly0014s0070, Mapoly0099s0014, Mapoly0087s0035, Mapoly0056s0036, Mapoly0096s0035, Mapoly0004s0115, Mapoly0001s0099, Mapoly0052s0003, Mapoly0001s0397, Mapoly0068s0066, Mapoly0161s0019, Mapoly0107s0005, Mapoly0065s0051, Mapoly0006s0294, Mapoly0025s0033, Mapoly0006s0223, Mapoly0112s0045, Mapoly0001s0176, Mapoly0113s0037, Mapoly0035s0079, Mapoly0047s0030, Mapoly0147s0036, Mapoly0086s0025, Mapoly0064s0047,
Mapoly0088s0005, Mapoly0036s0120, Mapoly0033s0139, MapolyY_A0015, Mapoly0001s0225, Mapoly0040s0099, Mapoly0126s0045, Mapoly0019s0094, Mapoly0036s0027, Mapoly0001s0539, Mapoly0014s0117, Mapoly0007s0177, Mapoly0171s0008, Mapoly0032s0111, Mapoly0103s0019, Mapoly0049s0057, Mapoly0096s0005, Mapoly0060s0050, Mapoly0078s0055, Mapoly0103s0039, Mapoly0007s0077, Mapoly0020s0108, Mapoly0014s0166, Mapoly0079s0004, Mapoly0001s0549,
Mapoly0120s0026, Mapoly0169s0009, Mapoly0019s0128, Mapoly0013s0006, Mapoly0009s0033, Mapoly0074s0054, Mapoly0189s0009, Mapoly0093s0067, Mapoly0801s0001, Mapoly0027s0020, Mapoly0008s0047, Mapoly0167s0025, Mapoly0095s0063, Mapoly0052s0082, Mapoly0075s0015, Mapoly0055s0041, Mapoly0004s0095, Mapoly0170s0033, Mapoly0051s0015, Mapoly0091s0004, Mapoly0061s0076, Mapoly0028s0143, Mapoly0220s0001, Mapoly0045s0034, Mapoly0127s0016,
Mapoly0276s0001, Mapoly0009s0190, Mapoly0125s0037, Mapoly0001s0540, Mapoly0075s0083, Mapoly0108s0060, Mapoly0093s0028, Mapoly0170s0028, Mapoly0008s0204, Mapoly0019s0069, Mapoly0009s0156, Mapoly0204s0005, Mapoly0019s0142, Mapoly0005s0193, Mapoly0007s0106, Mapoly0033s0161, Mapoly0005s0293, Mapoly0138s0013, Mapoly0048s0095, Mapoly0029s0102, Mapoly0059s0064, Mapoly0125s0014, Mapoly0070s0017, Mapoly0084s0071, Mapoly0130s0009,
Mapoly0028s0040, Mapoly0043s0067, Mapoly0001s0125, Mapoly0149s0003, Mapoly0060s0111, Mapoly0016s0096, Mapoly0011s0068, Mapoly0064s0031, Mapoly0002s0257, Mapoly0147s0002, Mapoly0017s0030, Mapoly0046s0091, Mapoly0116s0015, Mapoly0047s0105, Mapoly0014s0078, Mapoly0009s0031, Mapoly0001s0515, Mapoly0056s0016, Mapoly0173s0018, Mapoly0129s0012, Mapoly0072s0020, Mapoly0216s0003, Mapoly0074s0041, Mapoly0027s0183, Mapoly0009s0071,
Mapoly0013s0069, Mapoly0001s0505, Mapoly0113s0042, Mapoly0135s0042, Mapoly0044s0068, Mapoly0025s0087, Mapoly0112s0023, Mapoly0077s0017, Mapoly0001s0360, Mapoly0049s0060, Mapoly0005s0239, Mapoly0093s0070, Mapoly0005s0210, Mapoly0035s0106, Mapoly0153s0014, Mapoly0051s0002, Mapoly0137s0032, Mapoly0170s0032, Mapoly0002s0261, Mapoly0006s0300, Mapoly0006s0006, Mapoly0095s0052, Mapoly0003s0131, Mapoly0004s0283, Mapoly0009s0008,
Mapoly0032s0043, Mapoly0010s0070, Mapoly0014s0194, Mapoly0048s0063, Mapoly0051s0022, Mapoly0072s0042, Mapoly0115s0053, Mapoly0089s0048, Mapoly0001s0451, Mapoly0032s0036, Mapoly0055s0125, Mapoly0127s0034, Mapoly0002s0199, Mapoly0135s0029, Mapoly0115s0031, Mapoly0135s0038, Mapoly0005s0053, Mapoly0103s0024, Mapoly0002s0194, Mapoly0171s0009, Mapoly0103s0053, Mapoly0027s0114, Mapoly0214s0013, Mapoly0119s0036, Mapoly0022s0118,
Mapoly0002s0101, Mapoly0038s0029, Mapoly0035s0136, Mapoly0113s0034, Mapoly0070s0036, Mapoly0143s0007, Mapoly0026s0089, Mapoly0001s0146, Mapoly0043s0024, Mapoly0092s0071, Mapoly0058s0120, Mapoly0011s0135, Mapoly0110s0007, Mapoly0008s0101, Mapoly0073s0024, Mapoly0005s0165, Mapoly0030s0066, Mapoly0053s0108, Mapoly0039s0053, Mapoly0220s0003, Mapoly0057s0062, Mapoly0003s0137, Mapoly0132s0004, Mapoly0118s0007, Mapoly0028s0084,
Mapoly0124s0017, Mapoly0023s0074, Mapoly0064s0066, Mapoly0008s0090, Mapoly0086s0027, Mapoly0134s0032, Mapoly0019s0095, Mapoly0044s0117, Mapoly0060s0100, Mapoly0117s0019, Mapoly0091s0015, Mapoly0075s0068, Mapoly0020s0120, Mapoly0111s0022, Mapoly0069s0010, Mapoly0009s0105, Mapoly0096s0058, Mapoly0061s0077, Mapoly0088s0071, Mapoly0006s0133, Mapoly0011s0152, Mapoly0040s0100, Mapoly0114s0005, Mapoly0035s0040, Mapoly0211s0016,
Mapoly0102s0044, Mapoly0006s0102, Mapoly0066s0083, Mapoly0025s0034, Mapoly0168s0016, Mapoly0059s0104, Mapoly0003s0047, Mapoly0134s0004, Mapoly0022s0166, Mapoly0001s0351, Mapoly0006s0267, Mapoly0021s0140, Mapoly0109s0063, Mapoly0035s0025, Mapoly0105s0045, Mapoly0046s0066, Mapoly0006s0234, Mapoly0031s0088, Mapoly0036s0007, Mapoly0008s0153, Mapoly0066s0035, Mapoly0055s0040, Mapoly0001s0229, Mapoly0007s0053, Mapoly0011s0079,
Mapoly0014s0139, Mapoly0080s0051, Mapoly0090s0033, Mapoly0027s0004, Mapoly0011s0081, Mapoly0074s0065, Mapoly0013s0142, Mapoly0019s0032, Mapoly0011s0136, Mapoly0079s0071, Mapoly0245s0006, Mapoly0062s0006, Mapoly1518s0001, Mapoly0019s0110, Mapoly0021s0152, Mapoly0022s0081, Mapoly0097s0060, Mapoly0148s0031, Mapoly0055s0124, Mapoly0040s0139, Mapoly0018s0004, Mapoly0005s0126, Mapoly0044s0127, Mapoly0012s0012, Mapoly0043s0019,
Mapoly0111s0001, Mapoly0014s0058, Mapoly0035s0041

Regulon: Mapoly0015s0005 targets
Family: bZIP
